# Vesicle trafficking > ER export trafficking > protein cargo receptor activities > P24 GPI-anchor protein cargo receptor complex > component p24-delta

Organism: Zea mays
Source: MapMan bin assignment (PLAZA 5.0)

Genes assigned to this bin (6):
LOC100273431, LOC100285181, LOC100285358, LOC100217126, LOC100281124, LOC100191273

Identifier: 22.1.2.1.2
Parent bin: Vesicle trafficking > ER export trafficking > protein cargo receptor activities > P24 GPI-anchor protein cargo receptor complex
